Hopanoid biosynthesis in Nonomuraea zeae

Class: Secondary metabolite biosynthesis. Proteins placed by automatic annotation (unreviewed entries).

Other members. Genes: ETD85_59095 (A0A5S4F687)
